Lipoprotein biosynthesis (N-acyl transfer) in Nostoc piscinale CENA21

Class: Protein modification. Proteins placed by automatic annotation (unreviewed entries).

Member: apolipoprotein N-acyltransferase (EC 2.3.1.269). Genes: lnt (ACX27_23145, A0A0M3V6A2)
  N-terminal S-1,2-diacyl-sn-glyceryl-L-cysteinyl-[lipoprotein] + a glycerophospholipid = N-acyl-S-1,2-diacyl-sn-glyceryl-L-cysteinyl-[lipoprotein] + a 2-acyl-sn-glycero-3-phospholipid + H(+) [RHEA:48228]
